Streptomycin biosynthesis - Corynebacterium hansenii
KEGG pathway chan00521
Organism: Corynebacterium hansenii (Prokaryotes > Bacteria > Actinomycetota > Corynebacterium)
Genes are placed on KEGG's reference pathway by orthology. The organism may not use every step.
Class: Metabolism > Biosynthesis of other secondary metabolites

Streptomycin is an aminocyclitol-aminoglycoside antibiotic produced by Streptomyces griseus. Streptomycin consists of aminocyclitol (streptidine), 6-deoxyhexose (streptose), and N-methyl-L-glucosamine moieties, which are formed by independent biosynthetic pathways. All of the moieties are derived from D-glucose. The streptidine moiety is synthesized via myo-inositol, which is then oxidized at C-1 and transaminated to give scyllo-inosamine. After phosphorylation, the compound is transamidinated by arginine. The same procedure is repeated at the C-3 position. The streptose moiety is made from D-glucose via a dTDP-glucose pathway. The exact biosynthetic route for the N-methyl-L-glucosamine moiety is unknown, though the biosynthetic gene cluster have been proposed.

[dTDP-L-Rha biosynthesis, Glc-1P => dTDP-L-Rha (module M00793, complete in this genome)]
Step 1: D-Glucose 1-phosphate => dTDP-glucose. dTTP + D-Glucose 1-phosphate <=> Diphosphate + dTDP-glucose (R02328, EC 2.7.7.24). Catalysed by glucose-1-phosphate thymidylyltransferase: rmlA (CHAN_01565).
Step 2: dTDP-glucose => dTDP-4-oxo-6-deoxy-D-glucose. dTDP-glucose <=> dTDP-4-oxo-6-deoxy-D-glucose + H2O (R06513, EC 4.2.1.46). Catalysed by dTDP-glucose 4,6-dehydratase: rmlB (CHAN_01555).
Step 3: dTDP-4-oxo-6-deoxy-D-glucose <=> dTDP-4-dehydro-beta-L-rhamnose (R06514, EC 5.1.3.13). Catalysed by dTDP-4-dehydrorhamnose 3,5-epimerase: rmlC (CHAN_01560).
Step 4: dTDP-4-dehydro-beta-L-rhamnose => dTDP-L-rhamnose. dTDP-L-rhamnose + NADP+ <=> dTDP-4-dehydro-beta-L-rhamnose + NADPH + H+ (R02777, EC 1.1.1.133). Catalysed by dTDP-4-dehydrorhamnose reductase: rmlD (CHAN_02640).

[Further reactions]
D-Glucose 1-phosphate <=> D-Glucose 6-phosphate (R08639, EC 5.4.2.2). Catalysed by phosphoglucomutase: pgm (CHAN_02930).
D-Glucose 6-phosphate <=> 1D-myo-Inositol 3-phosphate (R07324, EC 5.5.1.4). Catalysed by myo-inositol-1-phosphate synthase: ino1 (CHAN_13560).
1D-myo-Inositol 3-phosphate => myo-Inositol. 1D-myo-Inositol 3-phosphate + H2O <=> myo-Inositol + Orthophosphate (R01187, EC 3.1.3.25). Catalysed by myo-inositol-1(or 4)-monophosphatase: suhB1 (CHAN_06210), impA (CHAN_08055).
D-Glucose => D-Glucose 6-phosphate. ATP + D-Glucose <=> ADP + D-Glucose 6-phosphate (R00299, EC 2.7.1.2). Catalysed by glucokinase: glkA (CHAN_08810).

[Compounds on the reference map, across all species]
D-Glucose; D-Glucose 6-phosphate; D-Glucose 1-phosphate; myo-Inositol; Streptomycin; dTDP-4-dehydro-beta-L-rhamnose; 2,4,6/3,5-Pentahydroxycyclohexanone; dTDP-glucose; Streptidine 6-phosphate; Streptomycin 6-phosphate; 1-Amino-1-deoxy-scyllo-inositol; Dihydrostreptomycin 6-phosphate; 1-Amino-1-deoxy-scyllo-inositol 4-phosphate; 1-Guanidino-1-deoxy-scyllo-inositol 4-phosphate; 1D-1-Guanidino-3-amino-1,3-dideoxy-scyllo-inositol; dTDP-L-rhamnose; dTDP-L-dihydrostreptose; 1D-myo-Inositol 3-phosphate; 1-Guanidino-1-deoxy-scyllo-inositol; 1D-1-Guanidino-1-deoxy-3-dehydro-scyllo-inositol; O-(1->4)-alpha-L-Dihydrostreptosyl-streptidine 6-phosphate; NDP-N-methyl-L-glucosamine; N1-Amidinostreptamine 6-phosphate; dTDP-4-oxo-6-deoxy-D-glucose

[Modules complete in this genome]
dTDP-L-Rha biosynthesis, Glc-1P => dTDP-L-Rha (M00793)

[Related pathways]
Polyketide sugar unit biosynthesis
